Organism: Schistosoma mattheei. Proteins placed by automatic annotation (unreviewed entries).

Member: thymidylate synthase (EC 2.1.1.45). Genes: SMTD_LOCUS13714 (A0A183PH78)
  dUMP + (6R)-5,10-methylene-5,6,7,8-tetrahydrofolate = 7,8-dihydrofolate + dTMP [RHEA:12104]

Pathway: dTTP biosynthesis (pyrimidine metabolism) in Schistosoma mattheei.
